Organism: Avicennia marina
Source: MapMan bin assignment (PLAZA 5.0)

Subgroup 1 (1):
MSTRG.2210

Activating E1 heterodimer (2):
MSTRG.11268 MSTRG.16828

E2 enzyme (4):
MSTRG.1062, MSTRG.15377, MSTRG.23727, MSTRG.3437

E3 ligase activities (3):
MSTRG.15242, MSTRG.12325, MSTRG.18646

Chain-forming-ligase E4 enzyme (1):
MSTRG.13862

MapMan bin: Protein homeostasis > ubiquitin-proteasome system > ubiquitin-fold protein conjugation > SUMO conjugation (sumoylation)
Identifier: 19.2.2.2
Parent bin: Protein homeostasis > ubiquitin-proteasome system > ubiquitin-fold protein conjugation
Child terms with annotated genes: Protein homeostasis > ubiquitin-proteasome system > ubiquitin-fold protein conjugation > SUMO conjugation (sumoylation) > ubiquitin-fold protein (SUMO) (1); Protein homeostasis > ubiquitin-proteasome system > ubiquitin-fold protein conjugation > SUMO conjugation (sumoylation) > SUMO activating E1 heterodimer (2); Protein homeostasis > ubiquitin-proteasome system > ubiquitin-fold protein conjugation > SUMO conjugation (sumoylation) > SUMO conjugation E2 enzyme (SCE1) (4); Protein homeostasis > ubiquitin-proteasome system > ubiquitin-fold protein conjugation > SUMO conjugation (sumoylation) > SUMO E3 ligase activities (3); Protein homeostasis > ubiquitin-proteasome system > ubiquitin-fold protein conjugation > SUMO conjugation (sumoylation) > SUMO chain-forming-ligase E4 enzyme (PIAL) (1)
